L-proline biosynthesis in Agrobacterium oryzihabitans

Class: Amino-acid biosynthesis. Proteins placed by automatic annotation (unreviewed entries).

Sub-pathway: L-glutamate 5-semialdehyde from L-glutamate
Step 1 of 2: glutamate 5-kinase (EC 2.7.2.11). Genes: proB (G3A56_11890, A0A7L5BIE0)
  L-glutamate + ATP = L-glutamyl 5-phosphate + ADP [RHEA:14877]
Step 2 of 2: glutamate-5-semialdehyde dehydrogenase (EC 1.2.1.41). Genes: proA (G3A56_11895, A0A7L5BIA9)
  L-glutamate 5-semialdehyde + phosphate + NADP(+) = L-glutamyl 5-phosphate + NADPH + H(+) [RHEA:19541]

Sub-pathway: L-proline from L-glutamate 5-semialdehyde
Step 1 of 1: pyrroline-5-carboxylate reductase (EC 1.5.1.2). Genes: proC (G3A56_14920, A0A7L5BJT0)
  L-proline + NADP(+) = (S)-1-pyrroline-5-carboxylate + NADPH + 2 H(+) [RHEA:14109]
  L-proline + NAD(+) = (S)-1-pyrroline-5-carboxylate + NADH + 2 H(+) [RHEA:14105]
